A KEGG organism pathway
Organism: Lactococcus protaetiae (Prokaryotes > Bacteria > Bacilli > Lactococcus)
Genes are placed on KEGG's reference pathway by orthology. The organism may not use every step.

Reaction sequence 1:
(1) Pyruvate => (S)-2-Acetolactate. (S)-2-Acetolactate + CO2 <=> 2 Pyruvate (R00226, EC 2.2.1.6). Catalysed by acetolactate synthase I/II/III large subunit: FLP15_08835, alsS (FLP15_08890); acetolactate synthase I/III small subunit: ilvN (FLP15_08830).
(2) (S)-2-Acetolactate <=> 3-Hydroxy-3-methyl-2-oxobutanoic acid (R05071, EC 1.1.1.86). Catalysed by ketol-acid reductoisomerase: ilvC (FLP15_08825).
(3) 3-Hydroxy-3-methyl-2-oxobutanoic acid <=> (R)-2,3-Dihydroxy-3-methylbutanoate. (R)-2,3-Dihydroxy-3-methylbutanoate + NADP+ <=> 3-Hydroxy-3-methyl-2-oxobutanoic acid + NADPH + H+ (R04440, EC 1.1.1.86). Catalysed by ketol-acid reductoisomerase: ilvC.
* Alternative to steps 2-3: (S)-2-Acetolactate => (R)-2,3-Dihydroxy-3-methylbutanoate. (R)-2,3-Dihydroxy-3-methylbutanoate + NADP+ <=> (S)-2-Acetolactate + NADPH + H+ (R04439, EC 1.1.1.86). Catalysed by ketol-acid reductoisomerase: ilvC.
(4) (R)-2,3-Dihydroxy-3-methylbutanoate => 3-Methyl-2-oxobutanoic acid. (R)-2,3-Dihydroxy-3-methylbutanoate <=> 3-Methyl-2-oxobutanoic acid + H2O (R04441, EC 4.2.1.9). Catalysed by dihydroxy-acid dehydratase: ilvD (FLP15_08840).
(5) 3-Methyl-2-oxobutanoic acid => L-Valine. L-Valine + 2-Oxoglutarate <=> 3-Methyl-2-oxobutanoic acid + L-Glutamate (R01214, EC 2.6.1.42). Catalysed by branched-chain amino acid aminotransferase: FLP15_09360.
(6) New starting compound: 2-Oxobutanoate => (S)-2-Aceto-2-hydroxybutanoate. Pyruvate + 2-Oxobutanoate <=> (S)-2-Aceto-2-hydroxybutanoate + CO2 (R08648, EC 2.2.1.6). Catalysed by acetolactate synthase I/II/III large subunit: FLP15_08835, alsS; acetolactate synthase I/III small subunit: ilvN.
(7) (S)-2-Aceto-2-hydroxybutanoate <=> (R)-3-Hydroxy-3-methyl-2-oxopentanoate (R05069, EC 1.1.1.86). Catalysed by ketol-acid reductoisomerase: ilvC.
(8) (R)-3-Hydroxy-3-methyl-2-oxopentanoate <=> (R)-2,3-Dihydroxy-3-methylpentanoate. (R)-2,3-Dihydroxy-3-methylpentanoate + NADP+ <=> (R)-3-Hydroxy-3-methyl-2-oxopentanoate + NADPH + H+ (R05068, EC 1.1.1.86). Catalysed by ketol-acid reductoisomerase: ilvC.
(9) (R)-2,3-Dihydroxy-3-methylpentanoate => (S)-3-Methyl-2-oxopentanoic acid. (R)-2,3-Dihydroxy-3-methylpentanoate <=> (S)-3-Methyl-2-oxopentanoic acid + H2O (R05070, EC 4.2.1.9). Catalysed by dihydroxy-acid dehydratase: ilvD.
(10) (S)-3-Methyl-2-oxopentanoic acid => L-Isoleucine. L-Isoleucine + 2-Oxoglutarate <=> (S)-3-Methyl-2-oxopentanoic acid + L-Glutamate (R02199, EC 2.6.1.42). Catalysed by branched-chain amino acid aminotransferase: FLP15_09360.

Reaction sequence 2 (genes listed for only part of it):
(1) 3-Methyl-2-oxobutanoic acid + Acetyl-CoA => alpha-Isopropylmalate. alpha-Isopropylmalate + CoA <=> Acetyl-CoA + 3-Methyl-2-oxobutanoic acid + H2O (R01213, EC 2.3.3.13). Catalysed by 2-isopropylmalate synthase: FLP15_08865.
(2) alpha-Isopropylmalate <=> (2R,3S)-3-Isopropylmalate. alpha-Isopropylmalate <=> 2-Isopropylmaleate + H2O (R03968, EC 4.2.1.33). Catalysed by 3-isopropylmalate/(R)-2-methylmalate dehydratase large subunit: leuC (FLP15_08855); 3-isopropylmalate/(R)-2-methylmalate dehydratase small subunit: leuD (FLP15_08850). Then: (2R,3S)-3-Isopropylmalate <=> 2-Isopropylmaleate + H2O (R04001, EC 4.2.1.33). Catalysed by 3-isopropylmalate/(R)-2-methylmalate dehydratase large subunit: leuC; 3-isopropylmalate/(R)-2-methylmalate dehydratase small subunit: leuD.
(3) (2R,3S)-3-Isopropylmalate => 4-Methyl-2-oxopentanoate. Reaction R04426 then R01652. No gene is listed for this step.

Further reactions:
* L-Threonine => 2-Oxobutanoate. L-Threonine <=> 2-Oxobutanoate + Ammonia (R00996, EC 4.3.1.19). Catalysed by threonine dehydratase: ilvA (FLP15_08820).
* (R)-2-Methylmalate => 2-Methylmaleate. (R)-2-Methylmalate <=> 2-Methylmaleate + H2O (R03896, EC 4.2.1.35). Catalysed by 3-isopropylmalate/(R)-2-methylmalate dehydratase large subunit: leuC; 3-isopropylmalate/(R)-2-methylmalate dehydratase small subunit: leuD.
* 2-Methylmaleate => D-erythro-3-Methylmalate. 2-Methylmaleate + H2O <=> D-erythro-3-Methylmalate (R03898, EC 4.2.1.35). Catalysed by 3-isopropylmalate/(R)-2-methylmalate dehydratase large subunit: leuC; 3-isopropylmalate/(R)-2-methylmalate dehydratase small subunit: leuD.
* 3-Methyl-2-oxobutanoic acid <=> L-Valine. L-Valine + Pyruvate <=> 3-Methyl-2-oxobutanoic acid + L-Alanine (R01215, EC 2.6.1.66). Catalysed by alanine-synthesizing transaminase: FLP15_03545.
* L-Leucine <=> 4-Methyl-2-oxopentanoate. L-Leucine + 2-Oxoglutarate <=> 4-Methyl-2-oxopentanoate + L-Glutamate (R01090, EC 2.6.1.42). Catalysed by branched-chain amino acid aminotransferase: FLP15_09360.

This pathway is Valine, leucine and isoleucine biosynthesis - Lactococcus protaetiae.
KEGG pathway lack00290
Class: Metabolism > Amino acid metabolism

Modules complete in this genome:
* Valine/isoleucine biosynthesis, pyruvate => valine / 2-oxobutanoate => isoleucine (M00019)
* Isoleucine biosynthesis, threonine => 2-oxobutanoate => isoleucine (M00570)
